AGORA2 Porphyromonas somerae DSM 23386: Cholesterol metabolism
Organism: Porphyromonas somerae DSM 23386
4 reactions and 3 genes.
Reactions are grouped by the subsystem they have in other AGORA2 strains.

1. Dimethylallyltranstransferase, EC 2.5.1.1
   Dimethylallyl diphosphate + Isopentenyl diphosphate -> Geranyl diphosphate + Diphosphate  (cytoplasm)
   Genes: g.29662.CDS.1609 and g.29662.CDS.1609 and (g.29662.CDS.1609 or g.29662.CDS.959) and g.29662.CDS.1609

2. Geranyltranstransferase, EC 2.5.1.10
   Geranyl diphosphate + Isopentenyl diphosphate -> Farnesyl diphosphate + Diphosphate  (cytoplasm)
   Genes: (g.29662.CDS.1609 and g.29662.CDS.1609 and g.29662.CDS.1609 and (g.29662.CDS.959 or g.29662.CDS.1609)) or g.29662.CDS.1609

3. Farnesyltranstransferase, EC 2.5.1.29
   Farnesyl diphosphate + Isopentenyl diphosphate -> 2-trans,6-trans,10-trans-geranylgeranyl diphosphate(3-) + Diphosphate  (cytoplasm)
   Genes: g.29662.CDS.1609 or g.29662.CDS.1609

4. Farnesyltranstransferase (Trans, Trans, Cis-Geranylgeranyl Diphosphate-Generating), EC 2.5.1.-
   Farnesyl diphosphate + Isopentenyl diphosphate -> Diphosphate + trans,trans,cis-Geranylgeranyl diphosphate  (cytoplasm)
   Genes: g.29662.CDS.304